Gluconeogenesis in Bacterioplanoides SCSIO 12839

Genome GCF_024397975.1 (Gammaproteobacteria); 4 of 6 orthologous groups present.

- PpsA, Phosphoenolpyruvate synthase/pyruvate phosphate dikinase (COG0574; EC 2.7.9.1;EC 2.7.9.2): KFF03_RS05515 (WP_255859523.1, 920 aa), KFF03_RS09480 (WP_255856653.1, 790 aa)
- PckA, Phosphoenolpyruvate carboxykinase, ATP-dependent (COG1866; EC 4.1.1.49): KFF03_RS17345 (WP_255858179.1, 512 aa)
- Fbp, Fructose-1,6-bisphosphatase (COG0158; EC 3.1.3.11): KFF03_RS13235 (WP_255857399.1, 322 aa)
- SuhB, Archaeal fructose-1,6-bisphosphatase (COG0483; EC 3.1.3.11): KFF03_RS12890 (WP_255857332.1, 257 aa)
Not found in this genome: PckG (COG1274), FbpC (COG3855)
